ecHumanGEM (ecModels, model): Transport reactions (part 24 of 33)
Organism: Homo sapiens
8134 reactions and 608 genes.

- dADP [mitochondria] + dGDP [cytosol] → dADP [cytosol] + dGDP [mitochondria]. HMR_7806, encoded by SLC25A19.
- dADP [cytosol] + dUDP [mitochondria] → dADP [mitochondria] + dUDP [cytosol]. HMR_7812, encoded by SLC25A19.
- dADP [mitochondria] + dUTP [cytosol] → dADP [cytosol] + dUTP [mitochondria]. HMR_7831, encoded by SLC25A19.
- dADP [cytosol] + dTDP [mitochondria] → dADP [mitochondria] + dTDP [cytosol]. HMR_7820, encoded by SLC25A19.
- dADP [mitochondria] + dTTP [cytosol] → dADP [cytosol] + dTTP [mitochondria]. HMR_7838, encoded by SLC25A19.
- dADP [cytosol] + dCDP [mitochondria] → dADP [mitochondria] + dCDP [cytosol]. (reversible), encoded by SLC25A19.
- dADP [mitochondria] + dCTP [cytosol] → dADP [cytosol] + dCTP [mitochondria]. HMR_7844, encoded by SLC25A19.
- dADP [cytosol] + dGDP [mitochondria] → dADP [mitochondria] + dGDP [cytosol]. (reversible), encoded by SLC25A19.
- dADP [mitochondria] + dGTP [cytosol] → dADP [cytosol] + dGTP [mitochondria]. HMR_7847, encoded by SLC25A19.
- dADP [mitochondria] + dATP [cytosol] → dADP [cytosol] + dATP [mitochondria]. HMR_7854, encoded by SLC25A19.
- dADP [mitochondria] + dUDP [cytosol] → dADP [cytosol] + dUDP [mitochondria]. (reversible), encoded by SLC25A19.
- dTDP [cytosol] + dUDP [mitochondria] → dTDP [mitochondria] + dUDP [cytosol]. HMR_7808, encoded by SLC25A19.
- dGDP [cytosol] + dTDP [mitochondria] → dGDP [mitochondria] + dTDP [cytosol]. HMR_7818, encoded by SLC25A19.
- dGDP [mitochondria] + dUTP [cytosol] → dGDP [cytosol] + dUTP [mitochondria]. HMR_7829, encoded by SLC25A19.
- ATP [mitochondria] + dGDP [cytosol] → ATP [cytosol] + dGDP [mitochondria]. HMR_6333, encoded by SLC25A19.
- dGDP [mitochondria] + dTTP [cytosol] → dGDP [cytosol] + dTTP [mitochondria]. HMR_7837, encoded by SLC25A19.
- ADP [mitochondria] + dGDP [cytosol] → ADP [cytosol] + dGDP [mitochondria]. HMR_6336, encoded by SLC25A19.
- dCTP [cytosol] + dGDP [mitochondria] → dCTP [mitochondria] + dGDP [cytosol]. HMR_7843, encoded by SLC25A19.
- dGDP [cytosol] + dUDP [mitochondria] → dGDP [mitochondria] + dUDP [cytosol]. HMR_7810, encoded by SLC25A19.
- dGDP [mitochondria] + dGTP [cytosol] → dGDP [cytosol] + dGTP [mitochondria]. HMR_7851, encoded by SLC25A19.
- dCDP [mitochondria] + dGDP [cytosol] → dCDP [cytosol] + dGDP [mitochondria]. HMR_7824, encoded by SLC25A19.
- dCDP [cytosol] + dUDP [mitochondria] → dCDP [mitochondria] + dUDP [cytosol]. HMR_7814, encoded by SLC25A19.
- dATP [cytosol] + dCDP [mitochondria] → dATP [mitochondria] + dCDP [cytosol]. HMR_7830, encoded by SLC25A19.
- dCDP [cytosol] + dTDP [mitochondria] → dCDP [mitochondria] + dTDP [cytosol]. HMR_7822, encoded by SLC25A19.
- dCDP [mitochondria] + dUTP [cytosol] → dCDP [cytosol] + dUTP [mitochondria]. HMR_7832, encoded by SLC25A19.
- ADP [mitochondria] + dCDP [cytosol] → ADP [cytosol] + dCDP [mitochondria]. HMR_7825, encoded by SLC25A19.
- dCDP [mitochondria] + dTTP [cytosol] → dCDP [cytosol] + dTTP [mitochondria]. HMR_7840, encoded by SLC25A19.
- ATP [mitochondria] + dCDP [cytosol] → ATP [cytosol] + dCDP [mitochondria]. HMR_7826, encoded by SLC25A19.
- dCDP [mitochondria] + dCTP [cytosol] → dCDP [cytosol] + dCTP [mitochondria]. HMR_7841, encoded by SLC25A19.
- dCDP [cytosol] + dGDP [mitochondria] → dCDP [mitochondria] + dGDP [cytosol]. (reversible), encoded by SLC25A19.
- dCDP [mitochondria] + dGTP [cytosol] → dCDP [cytosol] + dGTP [mitochondria]. HMR_7852, encoded by SLC25A19.
- dCDP [mitochondria] + dUDP [cytosol] → dCDP [cytosol] + dUDP [mitochondria]. (reversible), encoded by SLC25A19.
- dUDP [mitochondria] + dUTP [cytosol] → dUDP [cytosol] + dUTP [mitochondria]. HMR_7828, encoded by SLC25A19.
- ATP [mitochondria] + dUDP [cytosol] → ATP [cytosol] + dUDP [mitochondria]. HMR_6334, encoded by SLC25A19.
- dTTP [cytosol] + dUDP [mitochondria] → dTTP [mitochondria] + dUDP [cytosol]. HMR_7835, encoded by SLC25A19.
- ADP [mitochondria] + dUDP [cytosol] → ADP [cytosol] + dUDP [mitochondria]. HMR_6337, encoded by SLC25A19.
- dATP [cytosol] + dUDP [mitochondria] → dATP [mitochondria] + dUDP [cytosol]. HMR_7839, encoded by SLC25A19.
- dUDP [cytosol] → dUDP [nucleus]. HMR_7858, no gene assigned.
- dUDP [nucleus] → dUDP [cytosol]. (reversible), no gene assigned.
- dTDP [mitochondria] + dUDP [cytosol] → dTDP [cytosol] + dUDP [mitochondria]. (reversible), encoded by SLC25A19.
- ATP [mitochondria] + dTDP [cytosol] → ATP [cytosol] + dTDP [mitochondria]. HMR_7815, encoded by SLC25A19.
- dTDP [mitochondria] + dUTP [cytosol] → dTDP [cytosol] + dUTP [mitochondria]. HMR_7827, encoded by SLC25A19.
- ADP [mitochondria] + dTDP [cytosol] → ADP [cytosol] + dTDP [mitochondria]. HMR_7816, encoded by SLC25A19.
- dTDP [mitochondria] + dTTP [cytosol] → dTDP [cytosol] + dTTP [mitochondria]. HMR_7836, encoded by SLC25A19.
- dTDP [cytosol] → dTDP [nucleus]. HMR_7856, no gene assigned.
- dTDP [nucleus] → dTDP [cytosol]. (reversible), no gene assigned.
- dGDP [mitochondria] + dTDP [cytosol] → dGDP [cytosol] + dTDP [mitochondria]. (reversible), encoded by SLC25A19.
- dATP [cytosol] + dTDP [mitochondria] → dATP [mitochondria] + dTDP [cytosol]. HMR_7848, encoded by SLC25A19.
- dADP [mitochondria] + dTDP [cytosol] → dADP [cytosol] + dTDP [mitochondria]. (reversible), encoded by SLC25A19.
- dGTP [cytosol] + dTDP [mitochondria] → dGTP [mitochondria] + dTDP [cytosol]. HMR_7850, encoded by SLC25A19.
- dCDP [mitochondria] + dTDP [cytosol] → dCDP [cytosol] + dTDP [mitochondria]. (reversible), encoded by SLC25A19.
- dCTP [cytosol] + dUDP [mitochondria] → dCTP [mitochondria] + dUDP [cytosol]. HMR_7842, encoded by SLC25A19.
- dGDP [mitochondria] + dUDP [cytosol] → dGDP [cytosol] + dUDP [mitochondria]. (reversible), encoded by SLC25A19.
- dGTP [cytosol] + dUDP [mitochondria] → dGTP [mitochondria] + dUDP [cytosol]. HMR_7849, encoded by SLC25A19.
- dATP [cytosol] + dGDP [mitochondria] → dATP [mitochondria] + dGDP [cytosol]. HMR_7853, encoded by SLC25A19.
- ATP [mitochondria] + dATP [cytosol] → ATP [cytosol] + dATP [mitochondria]. HMR_6338, encoded by SLC25A19.
- ATP [mitochondria] + dGTP [cytosol] → ATP [cytosol] + dGTP [mitochondria]. HMR_6339, encoded by SLC25A19.
- ADP [mitochondria] + dATP [cytosol] → ADP [cytosol] + dATP [mitochondria]. HMR_6341, encoded by SLC25A19.
- ADP [mitochondria] + dGTP [cytosol] → ADP [cytosol] + dGTP [mitochondria]. HMR_6342, encoded by SLC25A19.
- Pi [mitochondria] + sn-glycerol-3-phosphate [cytosol] → Pi [cytosol] + sn-glycerol-3-phosphate [mitochondria]. HMR_6389, encoded by SLC37A1.
- 3-carboxy-alpha-chromanol [cytosol] → 3-carboxy-alpha-chromanol [mitochondria]. HMR_6438, no gene assigned.
- 3-carboxy-alpha-chromanol [mitochondria] → 3-carboxy-alpha-chromanol [cytosol]. (reversible), no gene assigned.
- 13-carboxy-gamma-tocopherol [cytosol] → 13-carboxy-gamma-tocopherol [mitochondria]. HMR_6469, no gene assigned.
- thioredoxin [cytosol] + H+ [inner mitochondria] → H+ [mitochondria] + thioredoxin [mitochondria]. HMR_6618, no gene assigned.
- oxidized thioredoxin [cytosol] + H+ [inner mitochondria] → H+ [mitochondria] + oxidized thioredoxin [mitochondria]. HMR_6620, no gene assigned.
- 4-hydroxyphenylpyruvate [cytosol] + H+ [cytosol] → 4-hydroxyphenylpyruvate [mitochondria] + H+ [mitochondria]. HMR_6781, no gene assigned.
- 4-hydroxyphenylpyruvate [mitochondria] + H+ [mitochondria] → 4-hydroxyphenylpyruvate [cytosol] + H+ [cytosol]. (reversible), no gene assigned.
- 4-hydroxyphenylpyruvate [cytosol] → 4-hydroxyphenylpyruvate [extracellular]. Transport of 3- (4-Hydroxyphenyl)Pyruvate (reversible), no gene assigned.
- 4-hydroxyphenylpyruvate [extracellular] → 4-hydroxyphenylpyruvate [cytosol]. Transport of 3- (4-Hydroxyphenyl)Pyruvate, no gene assigned.
- 4-hydroxybenzoate [cytosol] → 4-hydroxybenzoate [mitochondria]. HMR_6890, no gene assigned.
- 4-hydroxybenzoate [mitochondria] → 4-hydroxybenzoate [cytosol]. (reversible), no gene assigned.
- 4-hydroxybenzoate [cytosol] → 4-hydroxybenzoate [extracellular]. Transport of 4-Hydroxybenzoate, Extracellular Space, no gene assigned.
- all-trans-decaprenyl-diphosphate [cytosol] → all-trans-decaprenyl-diphosphate [mitochondria]. HMR_6902, no gene assigned.
- all-trans-decaprenyl-diphosphate [mitochondria] → all-trans-decaprenyl-diphosphate [cytosol]. (reversible), no gene assigned.
- glyoxalate [cytosol] → glyoxalate [mitochondria]. HMR_7708, no gene assigned.
- glyoxalate [mitochondria] → glyoxalate [cytosol]. (reversible), no gene assigned.
- glyoxalate [cytosol] → glyoxalate [peroxisome]. HMR_7707, no gene assigned.
- glyoxalate [peroxisome] → glyoxalate [cytosol]. (reversible), no gene assigned.
- glyoxalate [cytosol] → glyoxalate [extracellular]. Transport of Glyoxylate, Extracellular, no gene assigned.
- ATP [mitochondria] + dTTP [cytosol] → ATP [cytosol] + dTTP [mitochondria]. HMR_7833, encoded by SLC25A19.
- ADP [mitochondria] + dTTP [cytosol] → ADP [cytosol] + dTTP [mitochondria]. HMR_7834, encoded by SLC25A19.
- ADP [mitochondria] + dCTP [cytosol] → ADP [cytosol] + dCTP [mitochondria]. HMR_7845, encoded by SLC25A19.
- ATP [mitochondria] + dCTP [cytosol] → ATP [cytosol] + dCTP [mitochondria]. HMR_7846, encoded by SLC25A19.
- 2-oxo-3-methylvalerate [cytosol] + H+ [cytosol] → 2-oxo-3-methylvalerate [mitochondria] + H+ [mitochondria]. HMR_8093, no gene assigned.
- 4-methyl-2-oxopentanoate [cytosol] + H+ [cytosol] → 4-methyl-2-oxopentanoate [mitochondria] + H+ [mitochondria]. HMR_8099, no gene assigned.
- dimethylglycine [cytosol] → dimethylglycine [mitochondria]. HMR_8438, no gene assigned.
- dimethylglycine [mitochondria] → dimethylglycine [cytosol]. (reversible), no gene assigned.
- dimethylglycine [cytosol] → dimethylglycine [extracellular]. Transport of Dimethylglycine (reversible), no gene assigned.
- dimethylglycine [extracellular] → dimethylglycine [cytosol]. Transport of Dimethylglycine, no gene assigned.
- lactaldehyde [cytosol] → lactaldehyde [mitochondria]. HMR 8505, no gene assigned.
- lactaldehyde [mitochondria] → lactaldehyde [cytosol]. (reversible), no gene assigned.
- (R)-S-lactoylglutathione [cytosol] → (R)-S-lactoylglutathione [mitochondria]. HMR 8510, no gene assigned.
- (R)-S-lactoylglutathione [mitochondria] → (R)-S-lactoylglutathione [cytosol]. (reversible), no gene assigned.
- formaldehyde [cytosol] → formaldehyde [mitochondria]. HMR_8532, no gene assigned.
- formaldehyde [mitochondria] → formaldehyde [cytosol]. (reversible), no gene assigned.
- formaldehyde [cytosol] → formaldehyde [peroxisome]. HMR 3867, no gene assigned.
- formaldehyde [peroxisome] → formaldehyde [cytosol]. (reversible), no gene assigned.
- formaldehyde [cytosol] → formaldehyde [lysosome]. HMR_8531, no gene assigned.
- formaldehyde [lysosome] → formaldehyde [cytosol]. (reversible), no gene assigned.
- formaldehyde [cytosol] → formaldehyde [extracellular]. Free Diffusion (reversible) (EC 4.2.1.1), no gene assigned.
- formaldehyde [extracellular] → formaldehyde [cytosol]. Free Diffusion (EC 4.2.1.1), no gene assigned.
- indole-3-acetaldehyde [cytosol] → indole-3-acetaldehyde [mitochondria]. HMR_8562, no gene assigned.
- indole-3-acetaldehyde [mitochondria] → indole-3-acetaldehyde [cytosol]. (reversible), no gene assigned.
- hydroxypyruvate [cytosol] → hydroxypyruvate [mitochondria]. HMR 8776, no gene assigned.
- hydroxypyruvate [mitochondria] → hydroxypyruvate [cytosol]. (reversible), no gene assigned.
- hydroxypyruvate [cytosol] → hydroxypyruvate [peroxisome]. HMR_4469, no gene assigned.
- hydroxypyruvate [peroxisome] → hydroxypyruvate [cytosol]. (reversible), no gene assigned.
- imidazole-4-acetaldehyde [cytosol] → imidazole-4-acetaldehyde [mitochondria]. HMR_8785, no gene assigned.
- imidazole-4-acetaldehyde [mitochondria] → imidazole-4-acetaldehyde [cytosol]. (reversible), no gene assigned.
- sn-glycerol-3-phosphate [cytosol] → sn-glycerol-3-phosphate [mitochondria]. HMR_8891, no gene assigned.
- glycolate [mitochondria] → glycolate [cytosol]. HMR_9675, no gene assigned.
- glycolate [cytosol] → glycolate [peroxisome]. HMR_7705, no gene assigned.
- glycolate [cytosol] → glycolate [extracellular]. Diffusion of Glycolate, no gene assigned.
- glycolate [extracellular] → glycolate [cytosol]. Diffusion of Glycolate (reversible), no gene assigned.
- glycolate [cytosol] → glycolate [mitochondria]. (reversible), no gene assigned.
- indoleacetate [mitochondria] → indoleacetate [cytosol]. HMR_9676, no gene assigned.
- indoleacetate [cytosol] → indoleacetate [extracellular]. Transport of Indole-3-Acetate, no gene assigned.
- indoleacetate [extracellular] → indoleacetate [cytosol]. Transport of Indole-3-Acetate (reversible), no gene assigned.
- indoleacetate [cytosol] → indoleacetate [mitochondria]. (reversible), no gene assigned.
- L-1-pyrroline-3-hydroxy-5-carboxylate [mitochondria] → L-1-pyrroline-3-hydroxy-5-carboxylate [cytosol]. HMR_9677, no gene assigned.
- L-1-pyrroline-3-hydroxy-5-carboxylate [cytosol] → L-1-pyrroline-3-hydroxy-5-carboxylate [mitochondria]. (reversible), no gene assigned.
- 20-COOH-LTB4 [cytosol] → 20-COOH-LTB4 [peroxisome]. HMR 1135, no gene assigned.
- 20-COOH-LTB4 [peroxisome] → 20-COOH-LTB4 [cytosol]. (reversible), no gene assigned.
- 20-COOH-LTB4 [cytosol] + ATP [cytosol] + H2O [cytosol] → ADP [cytosol] + H+ [cytosol] + Pi [cytosol] + 20-COOH-LTB4 [extracellular]. Transport of W-Carboxy Leukotriene B4, Active Transport, no gene assigned.
- (R)-mevalonate [cytosol] → (R)-mevalonate [peroxisome]. HMR_1443, encoded by SLC16A1.
- (R)-mevalonate [peroxisome] → (R)-mevalonate [cytosol]. (reversible), encoded by SLC16A1.
- (R)-mevalonate [cytosol] → (R)-mevalonate [extracellular]. Transport of (R)-Mevalonate, no gene assigned.
- (R)-mevalonate [extracellular] → (R)-mevalonate [cytosol]. Transport of (R)-Mevalonate (reversible), no gene assigned.
- 17beta-estradiol-3,4-quinone [cytosol] → 17beta-estradiol-3,4-quinone [peroxisome]. HMR_2093, no gene assigned.
- 17beta-estradiol-3,4-quinone [peroxisome] → 17beta-estradiol-3,4-quinone [cytosol]. (reversible), no gene assigned.
- 17beta-estradiol-3,4-quinone [cytosol] → 17beta-estradiol-3,4-quinone [endoplasmic reticulum]. HMR_2092, no gene assigned.
- 17beta-estradiol-3,4-quinone [endoplasmic reticulum] → 17beta-estradiol-3,4-quinone [cytosol]. (reversible), no gene assigned.
- (6Z,9Z,12Z,15Z,18Z)-tetracosapentaenoyl-CoA [cytosol] → (6Z,9Z,12Z,15Z,18Z)-tetracosapentaenoyl-CoA [peroxisome]. HMR_2407, encoded by ABCD1.
- (6Z,9Z,12Z,15Z,18Z)-tetracosapentaenoyl-CoA [peroxisome] → (6Z,9Z,12Z,15Z,18Z)-tetracosapentaenoyl-CoA [cytosol]. (reversible), encoded by ABCD1.
- (6Z,9Z,12Z,15Z,18Z)-tetracosapentaenoyl-CoA [cytosol] → (6Z,9Z,12Z,15Z,18Z)-tetracosapentaenoyl-CoA [mitochondria]. Fatty Acid Intracellular Transport, Mitochondrial, no gene assigned.
- (6Z,9Z,12Z,15Z,18Z)-tetracosapentaenoyl-CoA [mitochondria] → (6Z,9Z,12Z,15Z,18Z)-tetracosapentaenoyl-CoA [cytosol]. Fatty Acid Intracellular Transport, Mitochondrial (reversible), no gene assigned.
- (6Z,9Z,12Z,15Z,18Z,21Z)-tetracosahexaenoyl-CoA [cytosol] → (6Z,9Z,12Z,15Z,18Z,21Z)-tetracosahexaenoyl-CoA [peroxisome]. HMR_2509, encoded by ABCD1.
- (6Z,9Z,12Z,15Z,18Z,21Z)-tetracosahexaenoyl-CoA [peroxisome] → (6Z,9Z,12Z,15Z,18Z,21Z)-tetracosahexaenoyl-CoA [cytosol]. (reversible), encoded by ABCD1.
- 5-oxo-EPE [cytosol] → 5-oxo-EPE [peroxisome]. HMR_2547, no gene assigned.
- 5-oxo-EPE [peroxisome] → 5-oxo-EPE [cytosol]. (reversible), no gene assigned.
- tricosanoyl-CoA [cytosol] → tricosanoyl-CoA [peroxisome]. HMR 3018, encoded by ABCD1.
- tricosanoyl-CoA [peroxisome] → tricosanoyl-CoA [cytosol]. (reversible), encoded by ABCD1.
- 12,15,18,21-tetracosatetraenoyl-CoA [cytosol] → 12,15,18,21-tetracosatetraenoyl-CoA [peroxisome]. HMR 3021, encoded by ABCD1.
- 12,15,18,21-tetracosatetraenoyl-CoA [peroxisome] → 12,15,18,21-tetracosatetraenoyl-CoA [cytosol]. (reversible), encoded by ABCD1.
- hexacosanoyl-CoA [cytosol] → hexacosanoyl-CoA [peroxisome]. HMR_3022, encoded by ABCD1.
- hexacosanoyl-CoA [peroxisome] → hexacosanoyl-CoA [cytosol]. (reversible), encoded by ABCD1.
- (9Z,12Z,15Z,18Z,21Z)-tetracosapentaenoyl-CoA [cytosol] → (9Z,12Z,15Z,18Z,21Z)-tetracosapentaenoyl-CoA [peroxisome]. HMR_3024, encoded by ABCD1.
- (9Z,12Z,15Z,18Z,21Z)-tetracosapentaenoyl-CoA [peroxisome] → (9Z,12Z,15Z,18Z,21Z)-tetracosapentaenoyl-CoA [cytosol]. (reversible), encoded by ABCD1.
- (9Z,12Z,15Z,18Z,21Z)-tetracosapentaenoyl-CoA [cytosol] → (9Z,12Z,15Z,18Z,21Z)-tetracosapentaenoyl-CoA [mitochondria]. Fatty Acid Intracellular Transport, Mitochondrial, no gene assigned.
- (9Z,12Z,15Z,18Z,21Z)-tetracosapentaenoyl-CoA [mitochondria] → (9Z,12Z,15Z,18Z,21Z)-tetracosapentaenoyl-CoA [cytosol]. Fatty Acid Intracellular Transport, Mitochondrial (reversible), no gene assigned.
- (9Z,12Z,15Z,18Z)-tetracosatetraenoyl-CoA [cytosol] → (9Z,12Z,15Z,18Z)-tetracosatetraenoyl-CoA [peroxisome]. HMR_3025, encoded by ABCD1.
- (9Z,12Z,15Z,18Z)-tetracosatetraenoyl-CoA [peroxisome] → (9Z,12Z,15Z,18Z)-tetracosatetraenoyl-CoA [cytosol]. (reversible), encoded by ABCD1.
- (9Z,12Z,15Z,18Z)-tetracosatetraenoyl-CoA [cytosol] → (9Z,12Z,15Z,18Z)-tetracosatetraenoyl-CoA [mitochondria]. Fatty Acid Intracellular Transport, Mitochondrial, no gene assigned.
- (9Z,12Z,15Z,18Z)-tetracosatetraenoyl-CoA [mitochondria] → (9Z,12Z,15Z,18Z)-tetracosatetraenoyl-CoA [cytosol]. Fatty Acid Intracellular Transport, Mitochondrial (reversible), no gene assigned.
- isopentenyl-pPP [cytosol] → isopentenyl-pPP [peroxisome]. HMR_3948, no gene assigned.
- isopentenyl-pPP [peroxisome] → isopentenyl-pPP [cytosol]. (reversible), no gene assigned.
- isopentenyl-pPP [cytosol] → isopentenyl-pPP [endoplasmic reticulum]. Isopentenyl Diphosphate Transport, Endoplasmatic Reticulum (reversible) (EC 5.3.3.2), no gene assigned.
- isopentenyl-pPP [endoplasmic reticulum] → isopentenyl-pPP [cytosol]. Isopentenyl Diphosphate Transport, Endoplasmatic Reticulum (EC 5.3.3.2), no gene assigned.
- xanthine [cytosol] → xanthine [peroxisome]. HMR_4647, no gene assigned.
- xanthine [peroxisome] → xanthine [cytosol]. (reversible), no gene assigned.
- xanthine [cytosol] → xanthine [extracellular]. Transport of Xanthine (reversible), no gene assigned.
- xanthine [extracellular] → xanthine [cytosol]. Transport of Xanthine, no gene assigned.
- formyl-CoA [cytosol] → formyl-CoA [peroxisome]. HMR_4945, no gene assigned.
- formyl-CoA [peroxisome] → formyl-CoA [cytosol]. (reversible), no gene assigned.
- sn-glycerol-3-phosphate [cytosol] → sn-glycerol-3-phosphate [peroxisome]. HMR_5414, no gene assigned.
- sn-glycerol-3-phosphate [peroxisome] → sn-glycerol-3-phosphate [cytosol]. (reversible), no gene assigned.
- sn-glycerol-3-phosphate [cytosol] → sn-glycerol-3-phosphate [extracellular]. Transport of Glycerophosphoric Acid (reversible), no gene assigned.
- sn-glycerol-3-phosphate [extracellular] → sn-glycerol-3-phosphate [cytosol]. Transport of Glycerophosphoric Acid, no gene assigned.
- sn-glycerol-3-phosphate → Glycerol 2-Phosphate in the cytosol. Formation of Glycerol-3-Phosphate (reversible) (EC 3.1.1.4), no gene assigned.
- Glycerol 2-Phosphate → sn-glycerol-3-phosphate in the cytosol. Formation of Glycerol-3-Phosphate (EC 3.1.1.4), no gene assigned.
- 2 H+ [cytosol] + Glycerol 2-Phosphate [cytosol] → 2 H+ [extracellular] + Glycerol 2-Phosphate [extracellular]. Transport of Glycerol-2-Phosphate, no gene assigned.
- 2 H+ [extracellular] + Glycerol 2-Phosphate [extracellular] → 2 H+ [cytosol] + Glycerol 2-Phosphate [cytosol]. Transport of Glycerol-2-Phosphate (reversible), no gene assigned.
- acylglycerone-phosphate [cytosol] → acylglycerone-phosphate [peroxisome]. HMR_7590, no gene assigned.
- acylglycerone-phosphate [peroxisome] → acylglycerone-phosphate [cytosol]. (reversible), no gene assigned.
- alkyl-glycerone-3-phosphate [cytosol] → alkyl-glycerone-3-phosphate [peroxisome]. HMR_7596, no gene assigned.
- alkyl-glycerone-3-phosphate [peroxisome] → alkyl-glycerone-3-phosphate [cytosol]. (reversible), no gene assigned.
- 1-piperideine-6-carboxylate [cytosol] → 1-piperideine-6-carboxylate [peroxisome]. HMR_8020, no gene assigned.
- 1-piperideine-6-carboxylate [peroxisome] → 1-piperideine-6-carboxylate [cytosol]. (reversible), no gene assigned.
- OAA [peroxisome] → OAA [cytosol]. Oxaloacetate transport, glycosomal, no gene assigned.
- H+ [cytosol] + OAA [cytosol] → H+ [extracellular] + OAA [extracellular]. Transport of Oxaloacetate, Proton Symport (EC 5.3.2.2), no gene assigned.
- H+ [extracellular] + OAA [extracellular] → H+ [cytosol] + OAA [cytosol]. Transport of Oxaloacetate, Proton Symport (reversible) (EC 5.3.2.2), no gene assigned.
- OAA [cytosol] → OAA [peroxisome]. (reversible), no gene assigned.
- deamido-NAD [cytosol] → deamido-NAD [nucleus]. HMR_4274, no gene assigned.
- deamido-NAD [nucleus] → deamido-NAD [cytosol]. (reversible), no gene assigned.
- nicotinate ribonucleotide [cytosol] → nicotinate ribonucleotide [nucleus]. HMR_4275, no gene assigned.
- nicotinate ribonucleotide [nucleus] → nicotinate ribonucleotide [cytosol]. (reversible), no gene assigned.
- nicotinate ribonucleotide [cytosol] → nicotinate ribonucleotide [extracellular]. Transport of Nicotinate D-Ribonucleotide (reversible), no gene assigned.
- nicotinate ribonucleotide [extracellular] → nicotinate ribonucleotide [cytosol]. Transport of Nicotinate D-Ribonucleotide, no gene assigned.
- CMP-N-acetylneuraminate [cytosol] → CMP-N-acetylneuraminate [nucleus]. HMR_4535, encoded by SLC35A1.
- CMP-N-acetylneuraminate [nucleus] → CMP-N-acetylneuraminate [cytosol]. (reversible), encoded by SLC35A1.
- CMP [Golgi apparatus] + CMP-N-acetylneuraminate [cytosol] → CMP [cytosol] + CMP-N-acetylneuraminate [Golgi apparatus]. HMR_7693, encoded by SLC35A1.
- CMP [cytosol] + CMP-N-acetylneuraminate [Golgi apparatus] → CMP [Golgi apparatus] + CMP-N-acetylneuraminate [cytosol]. (reversible), encoded by SLC35A1.
- 4alpha-hydroxytetrahydrobiopterin [cytosol] → 4alpha-hydroxytetrahydrobiopterin [nucleus]. HMR_4538, no gene assigned.
- 4alpha-hydroxytetrahydrobiopterin [nucleus] → 4alpha-hydroxytetrahydrobiopterin [cytosol]. (reversible), no gene assigned.
- CTP [cytosol] → CTP [nucleus]. HMR_5423, no gene assigned.
- CTP [nucleus] → CTP [cytosol]. (reversible), no gene assigned.
- N-acetylneuraminate [cytosol] → N-acetylneuraminate [nucleus]. HMR_5424, no gene assigned.
- N-acetylneuraminate [nucleus] → N-acetylneuraminate [cytosol]. (reversible), no gene assigned.
- H+ [cytosol] + N-acetylneuraminate [cytosol] → H+ [lysosome] + N-acetylneuraminate [lysosome]. HMR_7196, encoded by SLC17A5.
- H+ [lysosome] + N-acetylneuraminate [lysosome] → H+ [cytosol] + N-acetylneuraminate [cytosol]. (reversible), encoded by SLC17A5.
- N-acetylneuraminate [cytosol] → N-acetylneuraminate [extracellular]. N-Acetylneuraminate Export, no gene assigned.
- H+ [extracellular] + N-acetylneuraminate [extracellular] → H+ [cytosol] + N-acetylneuraminate [cytosol]. N-Acetylneuraminate Proton Symport (EC 3.1.4.12), no gene assigned.
- thioredoxin [cytosol] → thioredoxin [nucleus]. HMR 6617, no gene assigned.
- thioredoxin [nucleus] → thioredoxin [cytosol]. (reversible), no gene assigned.
- thioredoxin [cytosol] → thioredoxin [mitochondria]. Active Transport (EC 3.4.19.9), no gene assigned.
- oxidized thioredoxin [cytosol] → oxidized thioredoxin [nucleus]. HMR 6619, no gene assigned.
- oxidized thioredoxin [nucleus] → oxidized thioredoxin [cytosol]. (reversible), no gene assigned.
- 5-pp-inspP5 [cytosol] → 5-pp-inspP5 [nucleus]. HMR_7653, no gene assigned.
- 5-pp-inspP5 [nucleus] → 5-pp-inspP5 [cytosol]. (reversible), no gene assigned.
- biocytin [cytosol] → biocytin [nucleus]. HMR_7664, no gene assigned.
- biocytin [nucleus] → biocytin [cytosol]. (reversible), no gene assigned.
- dTTP [cytosol] → dTTP [nucleus]. HMR_7857, no gene assigned.
- dTTP [nucleus] → dTTP [cytosol]. (reversible), no gene assigned.
- dTTP [cytosol] → dTTP [mitochondria]. Transport of dTTP into Mitochondria, no gene assigned.
- dCTP [cytosol] → dCTP [nucleus]. HMR_7860, no gene assigned.
- dCTP [nucleus] → dCTP [cytosol]. (reversible), no gene assigned.
- dCTP [cytosol] → dCTP [mitochondria]. Transport of dCTP into Mitochondria, no gene assigned.
- dATP [cytosol] → dATP [nucleus]. HMR_7861, no gene assigned.
- dATP [nucleus] → dATP [cytosol]. (reversible), no gene assigned.
- dATP [cytosol] → dATP [mitochondria]. Transport of dATP into Mitochondria, no gene assigned.
- dGTP [cytosol] → dGTP [nucleus]. HMR_7862, no gene assigned.
- dGTP [nucleus] → dGTP [cytosol]. (reversible), no gene assigned.
- dGTP [cytosol] → dGTP [mitochondria]. Transport of dGTP into Mitochondria, no gene assigned.
- dIDP [cytosol] → dIDP [nucleus]. HMR_7877, no gene assigned.
- dIDP [nucleus] → dIDP [cytosol]. (reversible), no gene assigned.
- cGMP [cytosol] → cGMP [nucleus]. HMR_8082, no gene assigned.
- cGMP [nucleus] → cGMP [cytosol]. (reversible), no gene assigned.
- cGMP [cytosol] → cGMP [Golgi apparatus]. HMR 8084, no gene assigned.
- cGMP [Golgi apparatus] → cGMP [cytosol]. (reversible), no gene assigned.
- phosphatidylinositol-4,5-bisphosphate [cytosol] → phosphatidylinositol-4,5-bisphosphate [nucleus]. HMR_8837, no gene assigned.
- phosphatidylinositol-4,5-bisphosphate [nucleus] → phosphatidylinositol-4,5-bisphosphate [cytosol]. (reversible), no gene assigned.
- 1-phosphatidyl-1D-myo-inositol-4-phosphate [cytosol] → 1-phosphatidyl-1D-myo-inositol-4-phosphate [nucleus]. HMR_8838, no gene assigned.
- 1-phosphatidyl-1D-myo-inositol-4-phosphate [nucleus] → 1-phosphatidyl-1D-myo-inositol-4-phosphate [cytosol]. (reversible), no gene assigned.
- 1D-myo-inositol-1,3,4,5,6-pentakisphosphate [cytosol] → 1D-myo-inositol-1,3,4,5,6-pentakisphosphate [nucleus]. HMR_8839, no gene assigned.
- 1D-myo-inositol-1,3,4,5,6-pentakisphosphate [nucleus] → 1D-myo-inositol-1,3,4,5,6-pentakisphosphate [cytosol]. (reversible), no gene assigned.
- 1D-myo-inositol-1,3,4,6-tetrakisphosphate [cytosol] → 1D-myo-inositol-1,3,4,6-tetrakisphosphate [nucleus]. HMR_8840, no gene assigned.
- 1D-myo-inositol-1,3,4,6-tetrakisphosphate [nucleus] → 1D-myo-inositol-1,3,4,6-tetrakisphosphate [cytosol]. (reversible), no gene assigned.
- 1D-myo-inositol-1,4-bisphosphate [cytosol] → 1D-myo-inositol-1,4-bisphosphate [nucleus]. HMR_8841, no gene assigned.
- 1D-myo-inositol-1,4-bisphosphate [nucleus] → 1D-myo-inositol-1,4-bisphosphate [cytosol]. (reversible), no gene assigned.
- inositol-1-phosphate [cytosol] → inositol-1-phosphate [nucleus]. HMR_8842, no gene assigned.
- inositol-1-phosphate [nucleus] → inositol-1-phosphate [cytosol]. (reversible), no gene assigned.
- myo-inositol-hexakisphosphate [cytosol] → myo-inositol-hexakisphosphate [nucleus]. HMR_8843, no gene assigned.
- myo-inositol-hexakisphosphate [nucleus] → myo-inositol-hexakisphosphate [cytosol]. (reversible), no gene assigned.
- 1D-myo-inositol-bisdiphosphate-tetrakisphosphate [cytosol] → 1D-myo-inositol-bisdiphosphate-tetrakisphosphate [nucleus]. HMR_8844, no gene assigned.
- 1D-myo-inositol-bisdiphosphate-tetrakisphosphate [nucleus] → 1D-myo-inositol-bisdiphosphate-tetrakisphosphate [cytosol]. (reversible), no gene assigned.
- triphosphate [cytosol] → triphosphate [nucleus]. HMR_8845, no gene assigned.
- triphosphate [nucleus] → triphosphate [cytosol]. (reversible), no gene assigned.
- GMP [cytosol] → GMP [nucleus]. HMR_8894, no gene assigned.
- GMP [nucleus] → GMP [cytosol]. (reversible), no gene assigned.
- GMP [cytosol] → GMP [lysosome]. HMR 7727, no gene assigned.
- GMP [lysosome] → GMP [cytosol]. (reversible), no gene assigned.
- GMP [cytosol] → GMP [Golgi apparatus]. HMR_7331, no gene assigned.
- GDP-L-fucose [cytosol] + GMP [Golgi apparatus] → GDP-L-fucose [Golgi apparatus] + GMP [cytosol]. HMR_7733, encoded by SLC35C1.
- GDP-L-fucose [Golgi apparatus] + GMP [cytosol] → GDP-L-fucose [cytosol] + GMP [Golgi apparatus]. (reversible), encoded by SLC35C1.
- GMP [Golgi apparatus] → GMP [cytosol]. (reversible), no gene assigned.
- IDP [cytosol] → IDP [nucleus]. HMR_8909, no gene assigned.
- IDP [nucleus] → IDP [cytosol]. (reversible), no gene assigned.
- tetrahydrobiopterin [nucleus] → tetrahydrobiopterin [cytosol]. HMR_9673, no gene assigned.
- tetrahydrobiopterin [cytosol] → tetrahydrobiopterin [extracellular]. Transport of 5,6,7,8-Tetrahydrobiopterin, no gene assigned.
- tetrahydrobiopterin [extracellular] → tetrahydrobiopterin [cytosol]. Transport of 5,6,7,8-Tetrahydrobiopterin (reversible), no gene assigned.
- tetrahydrobiopterin [cytosol] → tetrahydrobiopterin [nucleus]. (reversible), no gene assigned.
- se-adenosylselenomethionine [cytosol] → se-adenosylselenomethionine [nucleus]. HMR_8638, no gene assigned.
- se-adenosylselenomethionine [nucleus] → se-adenosylselenomethionine [cytosol]. (reversible), no gene assigned.
- se-adenosyl-L-selenohomocysteine [cytosol] → se-adenosyl-L-selenohomocysteine [nucleus]. HMR_8642, no gene assigned.
- se-adenosyl-L-selenohomocysteine [nucleus] → se-adenosyl-L-selenohomocysteine [cytosol]. (reversible), no gene assigned.
- D-galactosyl-N-acylsphingosine [cytosol] → D-galactosyl-N-acylsphingosine [lysosome]. HMR_0791, no gene assigned.
- D-galactosyl-N-acylsphingosine [lysosome] → D-galactosyl-N-acylsphingosine [cytosol]. (reversible), no gene assigned.
- D-galactosyl-N-acylsphingosine [cytosol] → D-galactosyl-N-acylsphingosine [Golgi apparatus]. HMR_8205, no gene assigned.
- D-galactosyl-N-acylsphingosine [Golgi apparatus] → D-galactosyl-N-acylsphingosine [cytosol]. (reversible), no gene assigned.
- D-galactosyl-N-acylsphingosine [cytosol] → D-galactosyl-N-acylsphingosine [endoplasmic reticulum]. Galactocerebroside Intracellular Transport, no gene assigned.
- D-galactosyl-N-acylsphingosine [endoplasmic reticulum] → D-galactosyl-N-acylsphingosine [cytosol]. Galactocerebroside Intracellular Transport (reversible), no gene assigned.
- D-galactosyl-N-acylsphingosine [cytosol] → D-galactosyl-N-acylsphingosine [nucleus]. Galactocerebroside Intracellular Transport, no gene assigned.
- D-galactosyl-N-acylsphingosine [nucleus] → D-galactosyl-N-acylsphingosine [cytosol]. Galactocerebroside Intracellular Transport (reversible), no gene assigned.
- SM pool [cytosol] → SM pool [lysosome]. HMR_0796, no gene assigned.
- SM pool [lysosome] → SM pool [endoplasmic reticulum]. HMR 5249, no gene assigned.
- SM pool [endoplasmic reticulum] → SM pool [cytosol]. (reversible), no gene assigned.
- SM pool [cytosol] → SM pool [Golgi apparatus]. HMR_8241, no gene assigned.
- SM pool [Golgi apparatus] → SM pool [extracellular]. Vesicle Transport of Sphingomyelin from Golgi to Extracellular, no gene assigned.
- ATP [lysosome] + H2O [lysosome] + SM pool [extracellular] → ADP [lysosome] + H+ [lysosome] + Pi [lysosome] + SM pool [lysosome]. Endocytosis of Sphingomyelin, no gene assigned.
- SM pool [lysosome] → SM pool [cytosol]. (reversible), no gene assigned.
- SM pool [cytosol] → SM pool [endoplasmic reticulum]. HMR 0771, no gene assigned.
- SM pool [cytosol] → SM pool [extracellular]. Transport of Sphingomyeline, no gene assigned.
- ATP + H2O + SM pool → pmet_SPHMYLN_HsATPte in the cytosol. Extracellular Transport of Sphingomyeline, Active Transport (arm), encoded by ABCB1 or ABCC1.
- 9.4162e-05 prot_P08183 [cytosol] + pmet_SPHMYLN_HsATPte [cytosol] → ADP [cytosol] + H+ [cytosol] + Pi [cytosol] + SM pool [extracellular]. Extracellular Transport of Sphingomyeline, Active Transport (No1), encoded by ABCB1.
- 9.4162e-05 prot_P33527 [cytosol] + pmet_SPHMYLN_HsATPte [cytosol] → ADP [cytosol] + H+ [cytosol] + Pi [cytosol] + SM pool [extracellular]. Extracellular Transport of Sphingomyeline, Active Transport (No2), encoded by ABCC1.
- SM pool [Golgi apparatus] → SM pool [cytosol]. (reversible), no gene assigned.
- globotriaosylceramide [cytosol] → globotriaosylceramide [lysosome]. HMR_0802, no gene assigned.
- globotriaosylceramide [lysosome] → globotriaosylceramide [cytosol]. (reversible), no gene assigned.
- GM1 [cytosol] → GM1 [lysosome]. HMR 0831, no gene assigned.
- GM1 [lysosome] → GM1 [cytosol]. (reversible), no gene assigned.
- psychosine [cytosol] → psychosine [lysosome]. HMR 0913, no gene assigned.
- psychosine [lysosome] → psychosine [cytosol]. (reversible), no gene assigned.
- PAPS [cytosol] → PAPS [lysosome]. HMR_0929, no gene assigned.
- PAPS [lysosome] → PAPS [cytosol]. (reversible), no gene assigned.
- PAPS [cytosol] → PAPS [Golgi apparatus]. HMR_7740, encoded by SLC35B2.
- PAPS [Golgi apparatus] → PAPS [cytosol]. (reversible), encoded by SLC35B2.
- estrone [cytosol] → estrone [lysosome]. HMR_2040, no gene assigned.
- estrone [lysosome] → estrone [cytosol]. (reversible), no gene assigned.
- estrone [cytosol] → estrone [endoplasmic reticulum]. HMR_2039, no gene assigned.
- estrone [endoplasmic reticulum] → estrone [cytosol]. (reversible), no gene assigned.
- ATP [cytosol] + estrone [cytosol] + H2O [cytosol] → ADP [cytosol] + H+ [cytosol] + Pi [cytosol] + estrone [extracellular]. Transport of Estrone, Extracellular, no gene assigned.
- 17beta-estradiol-3,4-semiquinone [cytosol] → 17beta-estradiol-3,4-semiquinone [lysosome]. HMR 2090, no gene assigned.
- 17beta-estradiol-3,4-semiquinone [lysosome] → 17beta-estradiol-3,4-semiquinone [cytosol]. (reversible), no gene assigned.
- 17beta-estradiol-2,3-semiquinone [cytosol] → 17beta-estradiol-2,3-semiquinone [lysosome]. HMR_2101, no gene assigned.
- 17beta-estradiol-2,3-semiquinone [lysosome] → 17beta-estradiol-2,3-semiquinone [cytosol]. (reversible), no gene assigned.
- N-acetylglucosamine [lysosome] → N-acetylglucosamine [cytosol]. HMR_4962, no gene assigned.
- N-acetylglucosamine [cytosol] → N-acetylglucosamine [endoplasmic reticulum]. HMR_4960, no gene assigned.
- N-acetylglucosamine [endoplasmic reticulum] → N-acetylglucosamine [lysosome]. (reversible), no gene assigned.
- N-acetylglucosamine [lysosome] → N-acetylglucosamine [endoplasmic reticulum]. HMR_4961, no gene assigned.
- N-acetylglucosamine [endoplasmic reticulum] → N-acetylglucosamine [cytosol]. (reversible), no gene assigned.
- L-serine [cytosol] → L-serine [lysosome]. HMR 7199, no gene assigned.
- L-serine [lysosome] → L-serine [endoplasmic reticulum]. HMR 7198, no gene assigned.
- L-serine [endoplasmic reticulum] → L-serine [lysosome]. (reversible), no gene assigned.
- L-serine [lysosome] → L-serine [cytosol]. (reversible), no gene assigned.
- L-serine [cytosol] → L-serine [Golgi apparatus]. HMR 7431, no gene assigned.
- L-serine [Golgi apparatus] → L-serine [lysosome]. HMR 7432, no gene assigned.
- L-serine [lysosome] → L-serine [Golgi apparatus]. (reversible), no gene assigned.
- L-serine [Golgi apparatus] → L-serine [cytosol]. (reversible), no gene assigned.
- L-asparagine [cytosol] → L-asparagine [lysosome]. HMR_7283, no gene assigned.
- L-asparagine [lysosome] → L-asparagine [endoplasmic reticulum]. HMR_7284, no gene assigned.
- L-asparagine [endoplasmic reticulum] → L-asparagine [lysosome]. (reversible), no gene assigned.
- L-asparagine [lysosome] → L-asparagine [cytosol]. (reversible), no gene assigned.
- UDP-N-acetyl-D-galactosamine [cytosol] → UDP-N-acetyl-D-galactosamine [lysosome]. HMR_7470, no gene assigned.
- UDP-N-acetyl-D-galactosamine [lysosome] → UDP-N-acetyl-D-galactosamine [cytosol]. (reversible), no gene assigned.
- UDP-N-acetyl-D-galactosamine [cytosol] + UMP [Golgi apparatus] → UDP-N-acetyl-D-galactosamine [Golgi apparatus] + UMP [cytosol]. HMR_7433, encoded by SLC35A2.
- UDP-N-acetyl-D-galactosamine [Golgi apparatus] + UMP [cytosol] → UDP-N-acetyl-D-galactosamine [cytosol] + UMP [Golgi apparatus]. (reversible), encoded by SLC35A2.
- UDP-N-acetyl-D-galactosamine [cytosol] + UMP [endoplasmic reticulum] → UDP-N-acetyl-D-galactosamine [endoplasmic reticulum] + UMP [cytosol]. HMR_8369, encoded by SLC35D1.
- UDP-N-acetyl-D-galactosamine [endoplasmic reticulum] + UMP [cytosol] → UDP-N-acetyl-D-galactosamine [cytosol] + UMP [endoplasmic reticulum]. (reversible), encoded by SLC35D1.
- UDP-glucose [cytosol] + UMP [endoplasmic reticulum] → UDP-glucose [endoplasmic reticulum] + UMP [cytosol]. HMR_4879, no gene assigned.
- UDP-glucose [endoplasmic reticulum] → UDP-glucose [cytosol]. (reversible), no gene assigned.
- UDP-glucose [cytosol] + UMP [Golgi apparatus] → UDP-glucose [Golgi apparatus] + UMP [cytosol]. HMR_8857, encoded by SLC35A3 or SLC35D2 or SLC35B4 or SLC35D2-HSD17B3.
- UDP-glucose [Golgi apparatus] + UMP [cytosol] → UDP-glucose [cytosol] + UMP [Golgi apparatus]. (reversible), encoded by SLC35A3 or SLC35D2 or SLC35B4 or SLC35D2-HSD17B3.
- UDP-glucose [cytosol] → UDP-glucose [endoplasmic reticulum]. HMR_4878, no gene assigned.
- UDP-glucose [endoplasmic reticulum] + UMP [cytosol] → UDP-glucose [cytosol] + UMP [endoplasmic reticulum]. (reversible), no gene assigned.
- UDP-glucuronate [cytosol] + UMP [endoplasmic reticulum] → UDP-glucuronate [endoplasmic reticulum] + UMP [cytosol]. HMR_4880, encoded by SLC35D1.
- UDP-glucuronate [endoplasmic reticulum] → UDP-glucuronate [cytosol]. (reversible), no gene assigned.
- UDP-glucuronate [cytosol] + UMP [Golgi apparatus] → UDP-glucuronate [Golgi apparatus] + UMP [cytosol]. HMR_7204, no gene assigned.
- UDP-glucuronate [Golgi apparatus] + UMP [cytosol] → UDP-glucuronate [cytosol] + UMP [Golgi apparatus]. (reversible), no gene assigned.
- UDP-glucuronate [cytosol] → UDP-glucuronate [endoplasmic reticulum]. HMR_4123, no gene assigned.
- UDP-glucuronate [endoplasmic reticulum] + UMP [cytosol] → UDP-glucuronate [cytosol] + UMP [endoplasmic reticulum]. (reversible), encoded by SLC35D1.
- UDP-glucuronate [cytosol] → UDP-glucuronate [extracellular]. Transport of UDP-Glucuronate (reversible), no gene assigned.
- UDP-glucuronate [extracellular] → UDP-glucuronate [cytosol]. Transport of UDP-Glucuronate, no gene assigned.
- UDP-glucuronate + UDP-N-acetylglucosamine → pmet_HMR_7568 in the cytosol. (arm), encoded by HAS3 or HAS1 or HAS2.